Organism: Oryza brachyantha
Source: MapMan bin assignment (PLAZA 5.0)

Hydroxy-tetrahydrodihydrodipicolinate synthase (2):
LOC102710112 LOC102707953

Hydroxy-tetrahydrodihydrodipicolinate reductase (2):
- LOC102722085 (probable 4-hydroxy-tetrahydrodipicolinate reductase 1, chloroplastic)
- LOC102703015 (probable 4-hydroxy-tetrahydrodipicolinate reductase 2, chloroplastic)

LL-diaminopimelate aminotransferase (1):
LOC102716485

Diaminopimelate epimerase (1):
LOC102710263

Diaminopimelate decarboxylase (1):
- OB02G23320

MapMan bin: Amino acid metabolism > biosynthesis > aspartate family > aspartate-derived amino acids > lysine
Identifier: 4.1.2.2.3
Parent bin: Amino acid metabolism > biosynthesis > aspartate family > aspartate-derived amino acids
Child terms with annotated genes: Amino acid metabolism > biosynthesis > aspartate family > aspartate-derived amino acids > lysine > hydroxy-tetrahydrodihydrodipicolinate synthase (2); Amino acid metabolism > biosynthesis > aspartate family > aspartate-derived amino acids > lysine > hydroxy-tetrahydrodihydrodipicolinate reductase (2); Amino acid metabolism > biosynthesis > aspartate family > aspartate-derived amino acids > lysine > LL-diaminopimelate aminotransferase (1); Amino acid metabolism > biosynthesis > aspartate family > aspartate-derived amino acids > lysine > diaminopimelate epimerase (1); Amino acid metabolism > biosynthesis > aspartate family > aspartate-derived amino acids > lysine > diaminopimelate decarboxylase (1)
